# Lipid metabolism > lipid degradation > phospholipase activities > phospholipase D activities > phospholipase D (PLD-epsilon)

Organism: Carpinus fangiana
Source: MapMan bin assignment (PLAZA 5.0)

Genes assigned to this bin (1):
- Cfa003596

Identifier: 5.7.2.4.4
Parent bin: Lipid metabolism > lipid degradation > phospholipase activities > phospholipase D activities
